Photosynthesis > photophosphorylation > cytochrome b6/f complex > assembly > CCS cytochrome f/c6 maturation system (system II) > assembly factor (Ccs1/CcsB)
Triticum aestivum, MapMan bin assignment (PLAZA 5.0)

Identifier: 1.1.2.9.2.2
Parent bin: Photosynthesis > photophosphorylation > cytochrome b6/f complex > assembly > CCS cytochrome f/c6 maturation system (system II)

Genes assigned to this bin (3):
- LOC123105158 (cytochrome c biogenesis protein CCS1, chloroplastic)
- LOC123113448 (cytochrome c biogenesis protein CCS1, chloroplastic)
- LOC123122966 (cytochrome c biogenesis protein CCS1, chloroplastic)
